EMBL GEMs Deinococcus frigens DSM 12807: Transport, Inner Membrane
Organism: Deinococcus frigens DSM 12807
109 reactions and 56 genes.
The model file names no subsystems; reactions are grouped by the subsystem or pathway that their identifiers have in BiGG, VMH, KEGG or MetaCyc, so a group may be only a fragment of its pathway.

- 1,2-Diacyl-sn-glycerol (didodecanoyl, n-C12:0) [periplasm] → 1,2-Diacyl-sn-glycerol (didodecanoyl, n-C12:0) [cytosol]. 1,2 diacylglycerol transport via flipping (periplasm to cytoplasm, n-C12:0), no gene assigned.
- 1,2-Diacyl-sn-glycerol (ditetradecanoyl, n-C14:0) [periplasm] → 1,2-Diacyl-sn-glycerol (ditetradecanoyl, n-C14:0) [cytosol]. 1,2 diacylglycerol transport via flipping (periplasm to cytoplasm, n-C14:0), no gene assigned.
- 1,2-Diacyl-sn-glycerol (ditetradec-7-enoyl, n-C14:1) [periplasm] → 1,2-Diacyl-sn-glycerol (ditetradec-7-enoyl, n-C14:1) [cytosol]. 1,2 diacylglycerol transport via flipping (periplasm to cytoplasm, n-C14:1), no gene assigned.
- 1,2-Diacyl-sn-glycerol (dihexadecanoyl, n-C16:0) [periplasm] → 1,2-Diacyl-sn-glycerol (dihexadecanoyl, n-C16:0) [cytosol]. 1,2 diacylglycerol transport via flipping (periplasm to cytoplasm, n-C16:0), no gene assigned.
- 1,2-Diacyl-sn-glycerol (dihexadec-9-enoyl, n-C16:1) [periplasm] → 1,2-Diacyl-sn-glycerol (dihexadec-9-enoyl, n-C16:1) [cytosol]. 1,2 diacylglycerol transport via flipping (periplasm to cytoplasm, n-C16:1), no gene assigned.
- 1,2-Diacyl-sn-glycerol (dioctadecanoyl, n-C18:0) [periplasm] → 1,2-Diacyl-sn-glycerol (dioctadecanoyl, n-C18:0) [cytosol]. 1,2 diacylglycerol transport via flipping (periplasm to cytoplasm, n-C18:0), no gene assigned.
- 1,2-Diacyl-sn-glycerol (dioctadec-11-enoyl, n-C18:1) [periplasm] → 1,2-Diacyl-sn-glycerol (dioctadec-11-enoyl, n-C18:1) [cytosol]. 1,2 diacylglycerol transport via flipping (periplasm to cytoplasm, n-C18:1), no gene assigned.
- 2-Acyl-sn-glycero-3-phosphoethanolamine (n-C12:0) [periplasm] → 2-Acyl-sn-glycero-3-phosphoethanolamine (n-C12:0) [cytosol]. 2-Acyl-sn-glycero-3-phosphoethanolamine (n-C12:0) transporter via facilitated diffusion (periplasm), no gene assigned.
- 2-Acyl-sn-glycero-3-phosphoethanolamine (n-C14:0) [periplasm] → 2-Acyl-sn-glycero-3-phosphoethanolamine (n-C14:0) [cytosol]. 2-Acyl-sn-glycero-3-phosphoethanolamine (n-C14:0) transporter via facilitated diffusion (periplasm), no gene assigned.
- 2-Acyl-sn-glycero-3-phosphoethanolamine (n-C14:1) [periplasm] → 2-Acyl-sn-glycero-3-phosphoethanolamine (n-C14:1) [cytosol]. 2-Acyl-sn-glycero-3-phosphoethanolamine (n-C14:1) transporter via facilitated diffusion (periplasm), no gene assigned.
- 2-Acyl-sn-glycero-3-phosphoethanolamine (n-C16:0) [periplasm] → 2-Acyl-sn-glycero-3-phosphoethanolamine (n-C16:0) [cytosol]. 2-Acyl-sn-glycero-3-phosphoethanolamine (n-C16:0) transporter via facilitated diffusion (periplasm), no gene assigned.
- 2-Acyl-sn-glycero-3-phosphoethanolamine (n-C16:1) [periplasm] → 2-Acyl-sn-glycero-3-phosphoethanolamine (n-C16:1) [cytosol]. 2-Acyl-sn-glycero-3-phosphoethanolamine (n-C16:1) transporter via facilitated diffusion (periplasm), no gene assigned.
- 2-Acyl-sn-glycero-3-phosphoethanolamine (n-C18:0) [periplasm] → 2-Acyl-sn-glycero-3-phosphoethanolamine (n-C18:0) [cytosol]. 2-Acyl-sn-glycero-3-phosphoethanolamine (n-C18:0) transporter via facilitated diffusion (periplasm), no gene assigned.
- 2-Acyl-sn-glycero-3-phosphoethanolamine (n-C18:1) [periplasm] → 2-Acyl-sn-glycero-3-phosphoethanolamine (n-C18:1) [cytosol]. 2-Acyl-sn-glycero-3-phosphoethanolamine (n-C18:1) transporter via facilitated diffusion (periplasm), no gene assigned.
- 2-Acyl-sn-glycero-3-phosphoglycerol (n-C12:0) [periplasm] → 2-Acyl-sn-glycero-3-phosphoglycerol (n-C12:0) [cytosol]. 2-Acyl-sn-glycero-3-phosphoglycerol (n-C12:0) transporter via facilitated diffusion (periplasm), no gene assigned.
- 2-Acyl-sn-glycero-3-phosphoglycerol (n-C14:0) [periplasm] → 2-Acyl-sn-glycero-3-phosphoglycerol (n-C14:0) [cytosol]. 2-Acyl-sn-glycero-3-phosphoglycerol (n-C14:0) transporter via facilitated diffusion (periplasm), no gene assigned.
- 2-Acyl-sn-glycero-3-phosphoglycerol (n-C16:0) [periplasm] → 2-Acyl-sn-glycero-3-phosphoglycerol (n-C16:0) [cytosol]. 2-Acyl-sn-glycero-3-phosphoglycerol (n-C16:0) transporter via facilitated diffusion (periplasm), no gene assigned.
- 2-Acyl-sn-glycero-3-phosphoglycerol (n-C16:1) [periplasm] → 2-Acyl-sn-glycero-3-phosphoglycerol (n-C16:1) [cytosol]. 2-Acyl-sn-glycero-3-phosphoglycerol (n-C16:1) transporter via facilitated diffusion (periplasm), no gene assigned.
- 2-Acyl-sn-glycero-3-phosphoglycerol (n-C18:0) [periplasm] → 2-Acyl-sn-glycero-3-phosphoglycerol (n-C18:0) [cytosol]. 2-Acyl-sn-glycero-3-phosphoglycerol (n-C18:0) transporter via facilitated diffusion (periplasm), no gene assigned.
- 2-Acyl-sn-glycero-3-phosphoglycerol (n-C18:1) [periplasm] → 2-Acyl-sn-glycero-3-phosphoglycerol (n-C18:1) [cytosol]. 2-Acyl-sn-glycero-3-phosphoglycerol (n-C18:1) transporter via facilitated diffusion (periplasm), no gene assigned.
- H+ [periplasm] + 4-Hydroxyphenylacetate [periplasm] → H+ [cytosol] + 4-Hydroxyphenylacetate [cytosol]. 4 hydroxyphenylacetate transport in via proton symport periplasm, encoded by WP_029476613.1.
- Acetate [periplasm] + H+ [periplasm] ⇌ Acetate [cytosol] + H+ [cytosol]. Acetate reversible transport via proton symport (periplasm), encoded by WP_029478041.1.
- Acetate [periplasm] + Sodium [periplasm] ⇌ Acetate [cytosol] + Sodium [cytosol]. Na+/Acetate symport (periplasm), encoded by WP_029478041.1.
- Adenine [periplasm] + H+ [periplasm] ⇌ Adenine [cytosol] + H+ [cytosol]. Adenine transport via proton symport (reversible) (periplasm), encoded by WP_029478180.1.
- ATP [cytosol] + H2O [cytosol] + D-Alanyl-D-alanine [periplasm] → ADP [cytosol] + D-Alanyl-D-alanine [cytosol] + H+ [cytosol] + Phosphate [cytosol]. D-alanyl-D-alanine (DalaDala) transport via ABC system (periplasm), encoded by (WP_029475112.1 and WP_029475115.1 and WP_029477042.1 and WP_029477044.1 and WP_029477763.1) or (WP_029475112.1 and WP_029475115.1 and WP_029477044.1 and WP_029477763.1 and WP_029477786.1).
- ATP [cytosol] + H2O [cytosol] + L-Arginine [periplasm] → ADP [cytosol] + L-Arginine [cytosol] + H+ [cytosol] + Phosphate [cytosol]. L-arginine transport via ABC system (periplasm) (EC 3.6.3.21), encoded by WP_029479207.1 and WP_051668395.1.
- Butyrate (n-C4:0) [periplasm] + H+ [periplasm] ⇌ Butyrate (n-C4:0) [cytosol] + H+ [cytosol]. Butyrate transport via proton symport, reversible (periplasm), encoded by WP_029478041.1.
- Butyrate (n-C4:0) [periplasm] + Sodium [periplasm] → Butyrate (n-C4:0) [cytosol] + Sodium [cytosol]. Butyrate transport via sodium symport (periplasm), encoded by WP_029478041.1.
- Catechol [periplasm] ⇌ Catechol [cytosol]. Catechol transport via diffusion   periplasm, no gene assigned.
- Phosphoenolpyruvate [cytosol] + Cellobiose [extracellular space] → Pyruvate [cytosol] + 6pgg c [cytosol]. Cellobiose transport via PEPPyr PTS, no gene assigned.
- H+ [periplasm] + Pyruvate [periplasm] ⇌ H+ [cytosol] + Pyruvate [cytosol]. Pyruvate reversible transport via proton symport (periplasm), encoded by WP_029478041.1.
- ATP [cytosol] + H2O [cytosol] + Cys-Gly [periplasm] → ADP [cytosol] + Cys-Gly [cytosol] + H+ [cytosol] + Phosphate [cytosol]. L-Cysteinylglycine (Cys-Gly) transport via ABC system (periplasm), encoded by (WP_029475112.1 and WP_029475115.1 and WP_029477042.1 and WP_029477044.1 and WP_029477763.1) or (WP_029475112.1 and WP_029475115.1 and WP_029477044.1 and WP_029477763.1 and WP_029477786.1).
- ATP [cytosol] + H2O [cytosol] + Choline [periplasm] → ADP [cytosol] + Choline [cytosol] + H+ [cytosol] + Phosphate [cytosol]. Choline transport via ABC system (periplasm), encoded by WP_029477293.1 and WP_029477295.1 and WP_029477296.1 and WP_051668349.1.
- Cytidine [periplasm] + H+ [periplasm] ⇌ Cytidine [cytosol] + H+ [cytosol]. Cytidine transport in via proton symport (periplasm), no gene assigned.
- Deoxyadenosine [periplasm] + H+ [periplasm] → Deoxyadenosine [cytosol] + H+ [cytosol]. Deoxyadenosine transport in via proton symport (periplasm), no gene assigned.
- D-Alanine [periplasm] + H+ [periplasm] → D-Alanine [cytosol] + H+ [cytosol]. D-alanine transport in via proton symport (periplasm), no gene assigned.
- H+ [periplasm] + D Arabinose [cytosol] → H+ [cytosol] + D Arabinose [periplasm]. D-arabinose transport via proton antiport (periplasm), encoded by WP_084148013.1 or WP_084148078.1.
- Deoxycytidine [periplasm] + H+ [periplasm] → Deoxycytidine [cytosol] + H+ [cytosol]. Deoxycytidine transport in via proton symport (periplasm), no gene assigned.
- Deoxyguanosine [periplasm] + H+ [periplasm] → Deoxyguanosine [cytosol] + H+ [cytosol]. Deoxyguanosine transport in via proton symport (periplasm), no gene assigned.
- ATP [cytosol] + H2O [cytosol] + Sn-Glycero-3-phosphoethanolamine [periplasm] → ADP [cytosol] + Sn-Glycero-3-phosphoethanolamine [cytosol] + H+ [cytosol] + Phosphate [cytosol]. Sn-glycerol-3-phosphoethanolamine transport via ABC system (periplasm), encoded by (WP_029477726.1 and WP_029478099.1 and WP_029479273.1 and WP_084147789.1) or (WP_029477726.1 and WP_029479273.1 and WP_084147789.1 and WP_084147963.1).
- ATP [cytosol] + H2O [cytosol] + Glycerophosphoglycerol [periplasm] → ADP [cytosol] + Glycerophosphoglycerol [cytosol] + H+ [cytosol] + Phosphate [cytosol]. Sn-glycerol-3-phosphoglycerol transport via ABC system (periplasm), encoded by (WP_029477726.1 and WP_029478099.1 and WP_029479273.1 and WP_084147789.1) or (WP_029477726.1 and WP_029479273.1 and WP_084147789.1 and WP_084147963.1).
- D-Gluconate [periplasm] + H+ [periplasm] ⇌ D-Gluconate [cytosol] + H+ [cytosol]. D-gluconate transport via proton symport, reversible (periplasm), no gene assigned.
- ATP [cytosol] + H2O [cytosol] + Glycerol 3-phosphate [periplasm] → ADP [cytosol] + Glycerol 3-phosphate [cytosol] + H+ [cytosol] + Phosphate [cytosol]. Sn-Glycerol 3-phosphate transport via ABC system (periplasm) (EC 3.6.3.20), encoded by (WP_029477726.1 and WP_029478099.1 and WP_029479273.1 and WP_084147789.1) or (WP_029477726.1 and WP_029479273.1 and WP_084147789.1 and WP_084147963.1).
- Glycerol [cytosol] ⇌ Glycerol [periplasm]. Glycerol transport via channel (periplasm), spontaneous (no gene).
- Guanosine [periplasm] + H+ [periplasm] → Guanosine [cytosol] + H+ [cytosol]. Guanosine transport in via proton symport (periplasm), no gene assigned.
- H2O [periplasm] ⇌ H2O [cytosol]. H2O transport via diffusion (periplasm), encoded by WP_084147863.1 (can also be spontaneous).
- H+ [periplasm] + Hexanoate (n-C6:0) [periplasm] ⇌ H+ [cytosol] + Hexanoate (n-C6:0) [cytosol]. Hexanoate transport via proton symport, reversible (periplasm), no gene assigned.
- ATP [cytosol] + H2O [cytosol] + L-Histidine [periplasm] → ADP [cytosol] + H+ [cytosol] + L-Histidine [cytosol] + Phosphate [cytosol]. L-histidine transport via ABC system (periplasm) (EC 3.6.3.21), encoded by WP_029479207.1 and WP_051668395.1.
- ATP [cytosol] + H2O [cytosol] + L-Isoleucine [periplasm] → ADP [cytosol] + H+ [cytosol] + L-Isoleucine [cytosol] + Phosphate [cytosol]. L-isoleucine transport via ABC system (periplasm), encoded by (WP_029475428.1 and WP_029475430.1 and WP_029475432.1 and WP_029477185.1 and WP_029478340.1) or (WP_029475428.1 and WP_029475430.1 and WP_029475432.1 and WP_029477185.1 and WP_029479025.1) or (WP_029475432.1 and WP_029475788.1 and WP_029476607.1 and WP_029477183.1 and WP_029478201.1).
- Lactose [cytosol] + H+ [periplasm] → H+ [cytosol] + Lactose [periplasm]. Lactose transport via proton aniport (periplasm), encoded by WP_084148078.1.
- ATP [cytosol] + H2O [cytosol] + L-Leucine [periplasm] → ADP [cytosol] + H+ [cytosol] + L-Leucine [cytosol] + Phosphate [cytosol]. L-leucine transport via ABC system (periplasm), encoded by (WP_029475428.1 and WP_029475430.1 and WP_029475432.1 and WP_029477185.1) or (WP_029475428.1 and WP_029475430.1 and WP_029475432.1 and WP_029477185.1 and WP_029478340.1) or (WP_029475428.1 and WP_029475430.1 and WP_029475432.1 and WP_029477185.1 and WP_029479025.1) or (WP_029475432.1 and WP_029475788.1 and WP_029476607.1 and WP_029477183.1 and WP_029478201.1).
- Melibiose [cytosol] + H+ [periplasm] → H+ [cytosol] + Melibiose [periplasm]. Melibiose transport in via antiport (periplasm), encoded by WP_084148078.1.
- H+ [periplasm] + Mn2+ [periplasm] → H+ [cytosol] + Mn2+ [cytosol]. Manganese (Mn+2) transport in via proton symport (periplasm), encoded by WP_029478755.1 and WP_034418749.1 and WP_084148024.1.
- H+ [periplasm] + Nitrate [periplasm] → H+ [cytosol] + Nitrate [cytosol]. Nitrate transport in via proton symport (periplasm), encoded by WP_029477939.1.
- ATP [cytosol] + H2O [cytosol] + 1,2-didodecanoyl-sn-glycerol 3-phosphate [cytosol] → ADP [cytosol] + H+ [cytosol] + Phosphate [cytosol] + 1,2-didodecanoyl-sn-glycerol 3-phosphate [periplasm]. Phosphatidate transport via ABC system (n-C12:0, periplasm), encoded by WP_029477500.1 or WP_029478647.1.
- ATP [cytosol] + H2O [cytosol] + 1,2-ditetradecanoyl-sn-glycerol 3-phosphate [cytosol] → ADP [cytosol] + H+ [cytosol] + Phosphate [cytosol] + 1,2-ditetradecanoyl-sn-glycerol 3-phosphate [periplasm]. Phosphatidate transport via ABC system (n-C14:0, periplasm), encoded by WP_029477500.1 or WP_029478647.1.
- ATP [cytosol] + H2O [cytosol] + 1,2-ditetradec-7-enoyl-sn-glycerol 3-phosphate [cytosol] → ADP [cytosol] + H+ [cytosol] + Phosphate [cytosol] + 1,2-ditetradec-7-enoyl-sn-glycerol 3-phosphate [periplasm]. Phosphatidate transport via ABC system (n-C14:1, periplasm), encoded by WP_029477500.1 or WP_029478647.1.
- ATP [cytosol] + H2O [cytosol] + 1,2-dihexadecanoyl-sn-glycerol 3-phosphate [cytosol] → ADP [cytosol] + H+ [cytosol] + Phosphate [cytosol] + 1,2-dihexadecanoyl-sn-glycerol 3-phosphate [periplasm]. Phosphatidate transport via ABC system (n-C16:0, periplasm), encoded by WP_029477500.1 or WP_029478647.1.
- ATP [cytosol] + H2O [cytosol] + 1,2-dihexadec-9-enoyl-sn-glycerol 3-phosphate [cytosol] → ADP [cytosol] + H+ [cytosol] + Phosphate [cytosol] + 1,2-dihexadec-9-enoyl-sn-glycerol 3-phosphate [periplasm]. Phosphatidate transport via ABC system (n-C16:1, periplasm), encoded by WP_029477500.1 or WP_029478647.1.
- ATP [cytosol] + H2O [cytosol] + 1,2-dioctadecanoyl-sn-glycerol 3-phosphate [cytosol] → ADP [cytosol] + H+ [cytosol] + Phosphate [cytosol] + 1,2-dioctadecanoyl-sn-glycerol 3-phosphate [periplasm]. Phosphatidate transport via ABC system (n-C18:0, periplasm), encoded by WP_029477500.1 or WP_029478647.1.
- ATP [cytosol] + H2O [cytosol] + 1,2-dioctadec-11-enoyl-sn-glycerol 3-phosphate [cytosol] → ADP [cytosol] + H+ [cytosol] + Phosphate [cytosol] + 1,2-dioctadec-11-enoyl-sn-glycerol 3-phosphate [periplasm]. Phosphatidate transport via ABC system (n-C18:1, periplasm), encoded by WP_029477500.1 or WP_029478647.1.
- Sodium [periplasm] + Phenylacetic acid [periplasm] ⇌ Sodium [cytosol] + Phenylacetic acid [cytosol]. Phenylacetic acid transport via sodium symport MSF, no gene assigned.
- ATP [cytosol] + H2O [cytosol] + Phosphatidylethanolamine (didodecanoyl, n-C12:0) [cytosol] → ADP [cytosol] + H+ [cytosol] + Phosphate [cytosol] + Phosphatidylethanolamine (didodecanoyl, n-C12:0) [periplasm]. Phosphatidylethanolamine transport via ABC system (n-C12:0, periplasm), encoded by WP_029477500.1 or WP_029478647.1.
- ATP [cytosol] + H2O [cytosol] + Phosphatidylethanolamine (ditetradecanoyl, n-C14:0) [cytosol] → ADP [cytosol] + H+ [cytosol] + Phosphate [cytosol] + Phosphatidylethanolamine (ditetradecanoyl, n-C14:0) [periplasm]. Phosphatidylethanolamine transport via ABC system (n-C14:0, periplasm), encoded by WP_029477500.1 or WP_029478647.1.
- ATP [cytosol] + H2O [cytosol] + Phosphatidylethanolamine (ditetradec-7-enoyl, n-C14:1) [cytosol] → ADP [cytosol] + H+ [cytosol] + Phosphate [cytosol] + Phosphatidylethanolamine (ditetradec-7-enoyl, n-C14:1) [periplasm]. Phosphatidylethanolamine transport via ABC system (n-C14:1, periplasm), encoded by WP_029477500.1 or WP_029478647.1.
- ATP [cytosol] + H2O [cytosol] + Phosphatidylethanolamine (dihexadecanoyl, n-C16:0) [cytosol] → ADP [cytosol] + H+ [cytosol] + Phosphate [cytosol] + Phosphatidylethanolamine (dihexadecanoyl, n-C16:0) [periplasm]. Phosphatidylethanolamine transport via ABC system (n-C16:0, periplasm), encoded by WP_029477500.1 or WP_029478647.1.
- ATP [cytosol] + H2O [cytosol] + Phosphatidylethanolamine (dihexadec-9enoyl, n-C16:1) [cytosol] → ADP [cytosol] + H+ [cytosol] + Phosphate [cytosol] + Phosphatidylethanolamine (dihexadec-9enoyl, n-C16:1) [periplasm]. Phosphatidylethanolamine transport via ABC system (n-C16:1, periplasm), encoded by WP_029477500.1 or WP_029478647.1.
- ATP [cytosol] + H2O [cytosol] + Phosphatidylethanolamine (dioctadecanoyl, n-C18:0) [cytosol] → ADP [cytosol] + H+ [cytosol] + Phosphate [cytosol] + Phosphatidylethanolamine (dioctadecanoyl, n-C18:0) [periplasm]. Phosphatidylethanolamine transport via ABC system (n-C18:0, periplasm), encoded by WP_029477500.1 or WP_029478647.1.
- ATP [cytosol] + H2O [cytosol] + Phosphatidylethanolamine (dioctadec-11-enoyl, n-C18:1) [cytosol] → ADP [cytosol] + H+ [cytosol] + Phosphate [cytosol] + Phosphatidylethanolamine (dioctadec-11-enoyl, n-C18:1) [periplasm]. Phosphatidylethanolamine transport via ABC system (n-C18:1, periplasm), encoded by WP_029477500.1 or WP_029478647.1.
- ATP [cytosol] + H2O [cytosol] + Phosphatidylglycerol (didodecanoyl, n-C12:0) [cytosol] → ADP [cytosol] + H+ [cytosol] + Phosphate [cytosol] + Phosphatidylglycerol (didodecanoyl, n-C12:0) [periplasm]. Phosphatidylglycerol transport via ABC system (n-C12:0, periplasm), encoded by WP_029477500.1 or WP_029478647.1.
- ATP [cytosol] + H2O [cytosol] + Phosphatidylglycerol (ditetradecanoyl, n-C14:0) [cytosol] → ADP [cytosol] + H+ [cytosol] + Phosphate [cytosol] + Phosphatidylglycerol (ditetradecanoyl, n-C14:0) [periplasm]. Phosphatidylglycerol transport via ABC system (n-C14:0, periplasm), encoded by WP_029477500.1 or WP_029478647.1.
- ATP [cytosol] + H2O [cytosol] + Phosphatidylglycerol (ditetradec-7-enoyl, n-C14:1) [cytosol] → ADP [cytosol] + H+ [cytosol] + Phosphate [cytosol] + Phosphatidylglycerol (ditetradec-7-enoyl, n-C14:1) [periplasm]. Phosphatidylglycerol transport via ABC system (n-C14:1, periplasm), encoded by WP_029477500.1 or WP_029478647.1.
- ATP [cytosol] + H2O [cytosol] + Phosphatidylglycerol (dihexadecanoyl, n-C16:0) [cytosol] → ADP [cytosol] + H+ [cytosol] + Phosphate [cytosol] + Phosphatidylglycerol (dihexadecanoyl, n-C16:0) [periplasm]. Phosphatidylglycerol transport via ABC system (n-C16:0, periplasm), encoded by WP_029477500.1 or WP_029478647.1.
- ATP [cytosol] + H2O [cytosol] + Phosphatidylglycerol (dihexadec-9-enoyl, n-C16:1) [cytosol] → ADP [cytosol] + H+ [cytosol] + Phosphate [cytosol] + Phosphatidylglycerol (dihexadec-9-enoyl, n-C16:1) [periplasm]. Phosphatidylglycerol transport via ABC system (n-C16:1, periplasm), encoded by WP_029477500.1 or WP_029478647.1.
- ATP [cytosol] + H2O [cytosol] + Phosphatidylglycerol (dioctadecanoyl, n-C18:0) [cytosol] → ADP [cytosol] + H+ [cytosol] + Phosphate [cytosol] + Phosphatidylglycerol (dioctadecanoyl, n-C18:0) [periplasm]. Phosphatidylglycerol transport via ABC system (n-C18:0, periplasm), encoded by WP_029477500.1 or WP_029478647.1.
- ATP [cytosol] + H2O [cytosol] + Phosphatidylglycerol (dioctadec-11-enoyl, n-C18:1) [cytosol] → ADP [cytosol] + H+ [cytosol] + Phosphate [cytosol] + Phosphatidylglycerol (dioctadec-11-enoyl, n-C18:1) [periplasm]. Phosphatidylglycerol transport via ABC system (n-C18:1, periplasm), encoded by WP_029477500.1 or WP_029478647.1.
- ATP [cytosol] + H2O [cytosol] + Phosphatidylglycerophosphate (didodecanoyl, n-C12:0) [cytosol] → ADP [cytosol] + H+ [cytosol] + Phosphate [cytosol] + Phosphatidylglycerophosphate (didodecanoyl, n-C12:0) [periplasm]. Phosphatidylglycerophosphate transport via ABC system (n-C12:0, periplasm), encoded by WP_029477500.1 or WP_029478647.1.
- ATP [cytosol] + H2O [cytosol] + Phosphatidylglycerophosphate (ditetradecanoyl, n-C14:0) [cytosol] → ADP [cytosol] + H+ [cytosol] + Phosphate [cytosol] + Phosphatidylglycerophosphate (ditetradecanoyl, n-C14:0) [periplasm]. Phosphatidylglycerophosphate transport via ABC system (n-C14:0, periplasm), encoded by WP_029477500.1 or WP_029478647.1.
- ATP [cytosol] + H2O [cytosol] + Phosphatidylglycerophosphate (ditetradec-7-enoyl, n-C14:1) [cytosol] → ADP [cytosol] + H+ [cytosol] + Phosphate [cytosol] + Phosphatidylglycerophosphate (ditetradec-7-enoyl, n-C14:1) [periplasm]. Phosphatidylglycerophosphate transport via ABC system (n-C14:1, periplasm), encoded by WP_029477500.1 or WP_029478647.1.
- ATP [cytosol] + H2O [cytosol] + Phosphatidylglycerophosphate (dihexadecanoyl, n-C16:0) [cytosol] → ADP [cytosol] + H+ [cytosol] + Phosphate [cytosol] + Phosphatidylglycerophosphate (dihexadecanoyl, n-C16:0) [periplasm]. Phosphatidylglycerophosphate transport via ABC system (n-C16:0, periplasm), encoded by WP_029477500.1 or WP_029478647.1.
- ATP [cytosol] + H2O [cytosol] + Phosphatidylglycerophosphate (dioctadecanoyl, n-C18:0) [cytosol] → ADP [cytosol] + H+ [cytosol] + Phosphate [cytosol] + Phosphatidylglycerophosphate (dioctadecanoyl, n-C18:0) [periplasm]. Phosphatidylglycerophosphate transport via ABC system (n-C18:0, periplasm), encoded by WP_029477500.1 or WP_029478647.1.
- ATP [cytosol] + H2O [cytosol] + Phosphatidylglycerophosphate (dioctadec-11-enoyl, n-C18:1) [cytosol] → ADP [cytosol] + H+ [cytosol] + Phosphate [cytosol] + Phosphatidylglycerophosphate (dioctadec-11-enoyl, n-C18:1) [periplasm]. Phosphatidylglycerophosphate transport via ABC system (n-C18:1, periplasm), encoded by WP_029477500.1 or WP_029478647.1.
- H+ [periplasm] + Propionate (n-C3:0) [periplasm] → H+ [cytosol] + Propionate (n-C3:0) [cytosol]. H+/Propionate symporter (periplasm), encoded by WP_029478041.1.
- Sodium [periplasm] + Propionate (n-C3:0) [periplasm] → Sodium [cytosol] + Propionate (n-C3:0) [cytosol]. Na+/Propionate symporter (periplasm), encoded by WP_029478041.1.
- ATP [cytosol] + H2O [cytosol] + L-Prolinylglycine [periplasm] → ADP [cytosol] + H+ [cytosol] + Phosphate [cytosol] + L-Prolinylglycine [cytosol]. L-Prolinylglycine (Pro-Gly) transport via ABC system (periplasm), encoded by (WP_029475112.1 and WP_029475115.1 and WP_029477042.1 and WP_029477044.1 and WP_029477763.1) or (WP_029475112.1 and WP_029475115.1 and WP_029477044.1 and WP_029477763.1 and WP_029477786.1).
- Pyridoxamine [periplasm] → Pyridoxamine [cytosol]. Pyridoxamine import, no gene assigned.
- Sodium [periplasm] + Pyruvate [periplasm] → Sodium [cytosol] + Pyruvate [cytosol]. Pyruvate transport via sodium symport, encoded by WP_029478041.1.
- ATP [cytosol] + H2O [cytosol] + D-Ribose [periplasm] → ADP [cytosol] + H+ [cytosol] + Phosphate [cytosol] + D-Ribose [cytosol]. D-ribose transport via ABC system (periplasm) (EC 3.6.3.17), encoded by WP_029478677.1.
- ATP [cytosol] + H2O [cytosol] + Salmochelin-S4 [cytosol] → ADP [cytosol] + H+ [cytosol] + Phosphate [cytosol] + Salmochelin-S4 [periplasm]. Salmochelin S4 transport via ABC system periplasm, encoded by WP_029477492.1.
- Phosphoenolpyruvate [cytosol] + Salicin [periplasm] → Pyruvate [cytosol] + Salicin 6-phosphate [cytosol]. Salicin transport via PEPPyr  periplasm, no gene assigned.
- ATP [cytosol] + H2O [cytosol] + Thiamin [periplasm] → ADP [cytosol] + H+ [cytosol] + Phosphate [cytosol] + Thiamin [cytosol]. Thiamine transport via ABC system (periplasm), encoded by WP_029477626.1 and WP_029478642.1 and WP_051667975.1.
- H+ [periplasm] + Thymidine [periplasm] ⇌ H+ [cytosol] + Thymidine [cytosol]. Thymidine transport in via proton symport (periplasm), no gene assigned.
- H+ [periplasm] + Uridine [periplasm] ⇌ H+ [cytosol] + Uridine [cytosol]. Uridine transport in via proton symport (periplasm), no gene assigned.
- ATP [cytosol] + H2O [cytosol] + L-Valine [periplasm] → ADP [cytosol] + H+ [cytosol] + Phosphate [cytosol] + L-Valine [cytosol]. L-valine transport via ABC system (periplasm), encoded by (WP_029475428.1 and WP_029475430.1 and WP_029475432.1 and WP_029477185.1 and WP_029478340.1) or (WP_029475428.1 and WP_029475430.1 and WP_029475432.1 and WP_029477185.1 and WP_029479025.1) or (WP_029475432.1 and WP_029475788.1 and WP_029476607.1 and WP_029477183.1 and WP_029478201.1).
- H+ [periplasm] + L-Valine [periplasm] ⇌ H+ [cytosol] + L-Valine [cytosol]. L-valine reversible transport via proton symport (periplasm), no gene assigned.
- L-Arabinose [periplasm] + H+ [periplasm] ⇌ L-Arabinose [cytosol] + H+ [cytosol]. L-arabinose transport via proton symport (periplasm), no gene assigned.
- L-Arabinose [cytosol] + H+ [periplasm] → H+ [cytosol] + L-Arabinose [periplasm]. L-arabinose transport via proton antiport (periplasm), encoded by WP_084148078.1.
- H+ [periplasm] + Arsenate [periplasm] ⇌ Arsenate [cytosol] + H+ [cytosol]. Arsenate reversible transport via symport (periplasm), encoded by WP_029476776.1.
- Arsenate [cytosol] + Sodium [periplasm] → Sodium [cytosol] + Arsenate [periplasm]. Arsenate transporter via sodium antiport (periplasm), no gene assigned.
- ATP [cytosol] + H2O [cytosol] + L-Cysteine [periplasm] → ADP [cytosol] + L-Cysteine [cytosol] + H+ [cytosol] + Phosphate [cytosol]. L-cysteine uptake via ABC system (periplasm) (EC 3.6.3.21), encoded by WP_029478073.1 and WP_034417826.1 and WP_034418435.1.
- L-Cysteine [cytosol] → L-Cysteine [periplasm]. L-cysteine export via facilitated transport, encoded by WP_029477909.1.
- ATP [cytosol] + Reduced glutathione [cytosol] + H2O [cytosol] → ADP [cytosol] + H+ [cytosol] + Phosphate [cytosol] + Reduced glutathione [periplasm]. Glutathione export via ABC system (cytoplasm to periplasm), encoded by WP_029477492.1.
- ATP [cytosol] + H2O [cytosol] + Reduced glutathione [periplasm] → ADP [cytosol] + Reduced glutathione [cytosol] + H+ [cytosol] + Phosphate [cytosol]. Reduced glutathione via ABC system (periplasm), encoded by WP_029476556.1 and WP_029477056.1 and WP_029477058.1 and WP_051668741.1.
- ATP [cytosol] + H2O [cytosol] + L-Lysine [periplasm] → ADP [cytosol] + H+ [cytosol] + L-Lysine [cytosol] + Phosphate [cytosol]. L-lysine transport via ABC system (periplasm) (EC 3.6.3.21), encoded by WP_029479207.1 and WP_051668395.1.
- L-Lysine [cytosol] + H+ [periplasm] → H+ [cytosol] + L-Lysine [periplasm]. L-lysine transport out via proton antiport (cytoplasm to periplasm), encoded by WP_029478080.1.
- Potassium [cytosol] + Ammonium [periplasm] → Ammonium [cytosol] + Potassium [periplasm]. Ammonium transport out via K+ antiport (periplasm), encoded by WP_029477360.1.
- Nickel [cytosol] + H+ [periplasm] + Potassium [periplasm] → H+ [cytosol] + Potassium [cytosol] + Nickel [periplasm]. Nickel transport out via antiport (periplasm), no gene assigned.
- ATP [cytosol] + H2O [cytosol] + L-Threonine [periplasm] → ADP [cytosol] + H+ [cytosol] + Phosphate [cytosol] + L-Threonine [cytosol]. L-threonine transport via ABC system (periplasm), encoded by (WP_029475428.1 and WP_029475430.1 and WP_029475432.1 and WP_029477185.1 and WP_029478340.1) or (WP_029475428.1 and WP_029475430.1 and WP_029475432.1 and WP_029477185.1 and WP_029479025.1).
- L-Threonine [cytosol] + H+ [periplasm] → H+ [cytosol] + L-Threonine [periplasm]. L-threonine efflux transport via proton antiport (periplasm), encoded by WP_034418940.1.

Genes: WP_029476613.1, WP_029478041.1, WP_029478180.1, WP_029475112.1, WP_029475115.1, WP_029477042.1, WP_029477044.1, WP_029477763.1, WP_029477786.1, WP_084148078.1, WP_029479207.1, WP_051668395.1, WP_029476776.1, WP_029477293.1, WP_029477295.1, WP_029477296.1, WP_051668349.1, WP_029478073.1, WP_034417826.1, WP_034418435.1, WP_029477909.1, WP_084148013.1, WP_029477726.1, WP_029478099.1, WP_029479273.1, WP_084147789.1, WP_084147963.1, WP_029477492.1, WP_029476556.1, WP_029477056.1, WP_029477058.1, WP_051668741.1, WP_084147863.1, WP_029475428.1, WP_029475430.1, WP_029475432.1, WP_029477185.1, WP_029478340.1, WP_029479025.1, WP_029475788.1, WP_029476607.1, WP_029477183.1, WP_029478201.1, WP_029478080.1, WP_029478755.1, WP_034418749.1, WP_084148024.1, WP_029477360.1, WP_029477939.1, WP_029477500.1, WP_029478647.1, WP_029478677.1, WP_029477626.1, WP_029478642.1, WP_051667975.1, WP_034418940.1